Organism: Prauserella muralis. Proteins placed by automatic annotation (unreviewed entries).

Sub-pathway: N(2)-acetyl-L-ornithine from L-glutamate
Step 1 of 4: amino-acid N-acetyltransferase (EC 2.3.1.1); glutamate N-acetyltransferase (EC 2.3.1.35). Genes: argJ (BAY60_31630, A0A2V4AUW6)
  L-glutamate + acetyl-CoA = N-acetyl-L-glutamate + CoA + H(+) [RHEA:24292]
  N(2)-acetyl-L-ornithine + L-glutamate = N-acetyl-L-glutamate + L-ornithine [RHEA:15349]
Step 2 of 4: acetylglutamate kinase (EC 2.7.2.8). Genes: argB (BAY60_31625, A0A2V4AJG7)
  N-acetyl-L-glutamate + ATP = N-acetyl-L-glutamyl 5-phosphate + ADP [RHEA:14629]
Step 3 of 4: N-acetyl-gamma-glutamyl-phosphate reductase (EC 1.2.1.38). Genes: argC (BAY60_31635, A0A2V4AHE5)
  N-acetyl-L-glutamate 5-semialdehyde + phosphate + NADP(+) = N-acetyl-L-glutamyl 5-phosphate + NADPH + H(+) [RHEA:21588]
Step 4 of 4: acetylornithine transaminase (EC 2.6.1.11). Genes: argD (BAY60_31620, A0A2V4AHE0)
  N(2)-acetyl-L-ornithine + 2-oxoglutarate = N-acetyl-L-glutamate 5-semialdehyde + L-glutamate [RHEA:18049]

Sub-pathway: carbamoyl phosphate from bicarbonate
Step 1 of 1: carbamoyl-phosphate synthase (glutamine-hydrolyzing) (EC 6.3.5.5). Genes: carA (BAY60_30795, A0A2V4AJ39)
  hydrogencarbonate + L-glutamine + 2 ATP + H2O = carbamoyl phosphate + L-glutamate + 2 ADP + phosphate + 2 H(+) [RHEA:18633]
  L-glutamine + H2O = L-glutamate + NH4(+) [RHEA:15889]
Step 1 of 1: carbamoyl-phosphate synthase (glutamine-hydrolyzing) (EC 6.3.5.5); carbamoyl-phosphate synthase (ammonia) (EC 6.3.4.16). Genes: carB (BAY60_30790, A0A2V4AH12)
  hydrogencarbonate + L-glutamine + 2 ATP + H2O = carbamoyl phosphate + L-glutamate + 2 ADP + phosphate + 2 H(+) [RHEA:18633]
  hydrogencarbonate + NH4(+) + 2 ATP = carbamoyl phosphate + 2 ADP + phosphate + 2 H(+) [RHEA:18029]

Sub-pathway: L-arginine from L-ornithine and carbamoyl phosphate
Step 2 of 3: argininosuccinate synthase (EC 6.3.4.5). Genes: argG (BAY60_31605, A0A2V4AHB3)
  L-citrulline + L-aspartate + ATP = 2-(N(omega)-L-arginino)succinate + AMP + diphosphate + H(+) [RHEA:10932]
Step 3 of 3: argininosuccinate lyase (EC 4.3.2.1). Genes: argH (BAY60_31600, A0A2V4AIH4)
  2-(N(omega)-L-arginino)succinate = fumarate + L-arginine [RHEA:24020]

Not placed at a step:
Other members. Genes: argR (BAY60_31610, A0A2V4AKE8)

Pathway: L-arginine biosynthesis (amino-acid biosynthesis) in Prauserella muralis.
